# Pinene, camphor and geraniol degradation - Pseudoduganella plicata
KEGG pathway mpli00907
Organism: Pseudoduganella plicata (Prokaryotes > Bacteria > Betaproteobacteria > Pseudoduganella)
Derived from the reference map by orthology, which does not show that the pathway is active here.
Class: Metabolism > Metabolism of terpenoids and polyketides

Reactions
  3-Hydroxy-3-(4-methylpent-3-en-1-yl)glutaryl-CoA => 7-Methyl-3-oxo-6-octenoyl-CoA. 3-Hydroxy-3-(4-methylpent-3-en-1-yl)glutaryl-CoA <=> 7-Methyl-3-oxo-6-octenoyl-CoA + Acetate (R08090, EC 4.1.3.4). Catalysed by hydroxymethylglutaryl-CoA lyase: E1742_16540.
  7-Methyl-3-oxo-6-octenoyl-CoA => 5-Methylhex-4-enoyl-CoA. 7-Methyl-3-oxo-6-octenoyl-CoA + CoA <=> 5-Methylhex-4-enoyl-CoA + Acetyl-CoA (R08091, EC 2.3.1.16). Catalysed by acetyl-CoA acyltransferase: E1742_19100.
  5-Methyl-3-oxo-4-hexenoyl-CoA => 3-Methylcrotonyl-CoA. 5-Methyl-3-oxo-4-hexenoyl-CoA + CoA <=> 3-Methylcrotonyl-CoA + Acetyl-CoA (R08095, EC 2.3.1.16). Catalysed by acetyl-CoA acyltransferase: E1742_19100.
